Organism: Aurantimicrobium photophilum. Proteins placed by automatic annotation (unreviewed entries).

Sub-pathway: NH(3) and pyruvate from L-alanine
Step 1 of 1: alanine dehydrogenase (EC 1.4.1.1). Genes: AURMO_01143 (A0A2Z3S0E2)
  L-alanine + NAD(+) + H2O = pyruvate + NH4(+) + NADH + H(+) [RHEA:18405]

Pathway: L-alanine degradation via dehydrogenase pathway (amino-acid degradation) in Aurantimicrobium photophilum.
